Organism: Homo sapiens

Components:
- TPM1 (Tropomyosin alpha-1 chain, UniProt P09493)
- CROCC (Rootletin, UniProt Q5TZA2)

hu.MAP: huMAP3_01231.1
Evidence: machine learning method evidence used in automatic assertion (ECO:0008004)

Complex: Predicted complex CROCC-TPM1
Complex Portal accession: CPX-10932